2-deoxy-D-ribose 1-phosphate degradation in Fusarium zealandicum

Class: Carbohydrate degradation. Proteins placed by automatic annotation (unreviewed entries).

Sub-pathway: D-glyceraldehyde 3-phosphate and acetaldehyde from 2-deoxy-alpha-D-ribose 1-phosphate
Step 2 of 2: deoxyribose-phosphate aldolase (EC 4.1.2.4). Genes: FZEAL_4468 (A0A8H4XKT5)
  2-deoxy-D-ribose 5-phosphate = D-glyceraldehyde 3-phosphate + acetaldehyde [RHEA:12821]
